# Teichoic acid biosynthesis - Gordonia terrae
KEGG pathway gta00552
Organism: Gordonia terrae (Prokaryotes > Bacteria > Actinomycetota > Gordonia)
Genes are placed on KEGG's reference pathway by orthology. The organism may not use every step.
Class: Metabolism > Glycan biosynthesis and metabolism

Reactions:
* di-trans,poly-cis-Undecaprenyl diphosphate => di-trans,poly-cis-Undecaprenyl phosphate. di-trans,poly-cis-Undecaprenyl diphosphate + H2O <=> di-trans,poly-cis-Undecaprenyl phosphate + Orthophosphate (R05627, EC 3.6.1.27). Catalysed by undecaprenyl-diphosphatase: BCM27_12510.
* UDP-N-acetyl-D-glucosamine + di-trans,poly-cis-Undecaprenyl phosphate => N-Acetyl-alpha-D-glucosaminyl-diphospho-ditrans,octacis-undecaprenol. UDP-N-acetyl-D-glucosamine + di-trans,poly-cis-Undecaprenyl phosphate <=> N-Acetyl-alpha-D-glucosaminyl-diphospho-ditrans,octacis-undecaprenol + UMP (R12859, EC 2.7.8.33). Catalysed by UDP-GlcNAc:undecaprenyl-phosphate/decaprenyl-phosphate GlcNAc-1-phosphate transferase: BCM27_09985.
